EMBL GEMs Streptomyces autolyticus CGMCC0516: Amino Acid Metabolism
Organism: Streptomyces autolyticus CGMCC0516
4 reactions and 5 genes.
The model file names no subsystems; reactions are grouped by the subsystem or pathway that their identifiers have in BiGG, VMH, KEGG or MetaCyc, so a group may be only a fragment of its pathway.

1. L-alanine dehydrogenase (ALAD_L), EC 1.4.1.1
   L-Alanine + H2O + NAD+ -> H+ + NADH + Ammonium + Pyruvate  (cytosol)
   Genes: WP_069869101.1

2. Phenylacetate-CoA ligase (hydroxyphenylacetate) (PACCOAL2), EC 6.2.1.-
   ATP + CoA + 4-Hydroxyphenylacetate -> AMP + Diphosphate + 4 Hydroxyphenylacetyl CoA C29H42N7O18P3S  (cytosol)
   Genes: WP_079256948.1

3. PUTA3, EC 1.2.1.88
   L-Glutamate 5-semialdehyde + H2O + NAD+ -> L-Glutamate + 2 H+ + NADH  (cytosol)
   Genes: WP_079259473.1

4. Ornithine transacetylase (ORNTAC), EC 2.3.1.35
   N2-Acetyl-L-ornithine + L-Glutamate <-> N-Acetyl-L-glutamate + Ornithine  (cytosol)
   Genes: WP_069862645.1 or WP_079259604.1

Genes: WP_069869101.1, WP_069862645.1, WP_079259604.1, WP_079256948.1, WP_079259473.1